Pathway: Chloroalkane and chloroalkene degradation - Pseudomonas monteilii SB3078
KEGG pathway pmon00625
Organism: Pseudomonas monteilii SB3078 (Prokaryotes > Bacteria > other Gammaproteobacteria > Pseudomonas)
Projected from a reference pathway through KEGG orthologs, so not all of it need apply to this organism.
Class: Metabolism > Xenobiotics biodegradation and metabolism

Reactions
* Formaldehyde => Formate. Formaldehyde + NAD+ + H2O <=> Formate + NADH + H+ (R00604, EC 1.2.1.46). Catalysed by glutathione-independent formaldehyde dehydrogenase: X969_27845, X969_10300.
* 2-Chloroethanol => Chloroacetaldehyde. 2-Chloroethanol + 2 Ferricytochrome c <=> Chloroacetaldehyde + 2 Ferrocytochrome c + 2 H+ (R05285, EC 1.1.2.8). Catalysed by alcohol dehydrogenase (cytochrome c): X969_09455, X969_09430.
* Chloroacetaldehyde => Chloroacetic acid. Chloroacetaldehyde + NAD+ + H2O <=> Chloroacetic acid + NADH + H+ (R05286, EC 1.2.1.3). Catalysed by aldehyde dehydrogenase (NAD+): X969_15330.
* trans-3-Chloro-2-propene-1-ol => trans-3-Chloroallyl aldehyde. trans-3-Chloro-2-propene-1-ol + NAD+ <=> trans-3-Chloroallyl aldehyde + NADH + H+ (R05233, EC 1.1.1.1). Catalysed by S-(hydroxymethyl)glutathione dehydrogenase / alcohol dehydrogenase: X969_04225; alcohol dehydrogenase, propanol-preferring: adhP (X969_16025).
* trans-3-Chloroallyl aldehyde => trans-3-Chloroacrylic acid. trans-3-Chloroallyl aldehyde + H2O <=> trans-3-Chloroacrylic acid + 2 H+ (R05237, EC 1.2.1.3). Catalysed by aldehyde dehydrogenase (NAD+): X969_15330.
* cis-3-Chloro-2-propene-1-ol => cis-3-Chloroallyl aldehyde. cis-3-Chloro-2-propene-1-ol + NAD+ <=> cis-3-Chloroallyl aldehyde + NADH + H+ (R05234, EC 1.1.1.1). Catalysed by S-(hydroxymethyl)glutathione dehydrogenase / alcohol dehydrogenase: X969_04225; alcohol dehydrogenase, propanol-preferring: adhP.
* cis-3-Chloroallyl aldehyde => cis-3-Chloroacrylic acid. cis-3-Chloroallyl aldehyde + H2O <=> cis-3-Chloroacrylic acid + 2 H+ (R05238, EC 1.2.1.3). Catalysed by aldehyde dehydrogenase (NAD+): X969_15330.
* Trichloroethene => Glyoxylate. Trichloroethene + Oxygen + H2O + NADH + H+ <=> Glyoxylate + 3 Hydrochloric acid + NAD+ (R09151, EC 1.14.12.11). Catalysed by benzene/toluene/chlorobenzene dioxygenase subunit alpha: X969_10930; benzene/toluene/chlorobenzene dioxygenase subunit beta: X969_10935; benzene/toluene/chlorobenzene dioxygenase ferredoxin component: X969_10940; benzene/toluene/chlorobenzene dioxygenase ferredoxin reductase component: X969_10945.
* Trichloroethene => Formate. Trichloroethene + Oxygen + 2 H2O + NADH + H+ <=> 2 Formate + 3 Hydrochloric acid + NAD+ (R09152, EC 1.14.12.11). Catalysed by benzene/toluene/chlorobenzene dioxygenase subunit alpha: X969_10930; benzene/toluene/chlorobenzene dioxygenase subunit beta: X969_10935; benzene/toluene/chlorobenzene dioxygenase ferredoxin component: X969_10940; benzene/toluene/chlorobenzene dioxygenase ferredoxin reductase component: X969_10945.
